Thiamine diphosphate biosynthesis in Rothia aeria F0474

Class: Cofactor biosynthesis. Proteins placed by automatic annotation (unreviewed entries).

Sub-pathway: 4-amino-2-methyl-5-diphosphomethylpyrimidine from 5-amino-1-(5-phospho-D-ribosyl)imidazole
Step 2 of 3: hydroxymethylpyrimidine kinase (EC 2.7.1.49); phosphooxymethylpyrimidine kinase (EC 2.7.4.7). Genes: thiD (HMPREF1324_0743, I0UVU3)
  4-amino-5-hydroxymethyl-2-methylpyrimidine + ATP = 4-amino-2-methyl-5-(phosphooxymethyl)pyrimidine + ADP + H(+) [RHEA:23096]
  4-amino-2-methyl-5-(phosphooxymethyl)pyrimidine + ATP = 4-amino-2-methyl-5-(diphosphooxymethyl)pyrimidine + ADP [RHEA:19893]

Sub-pathway: thiamine diphosphate from thiamine phosphate
Step 1 of 1: thiamine-phosphate kinase (EC 2.7.4.16). Genes: thiL (HMPREF1324_1862, I0UTQ7)
  thiamine phosphate + ATP = thiamine diphosphate + ADP [RHEA:15913]

Not placed at a step:
Member: glycine oxidase (EC 1.4.3.19). Genes: thiO (HMPREF1324_2236, I0URB6)
  glycine + O2 + H2O = glyoxylate + H2O2 + NH4(+) [RHEA:11532]
Member: thiazole synthase (EC 2.8.1.10). Genes: thiG (HMPREF1324_2238, I0URC5)
  [ThiS sulfur-carrier protein]-C-terminal-Gly-aminoethanethioate + 2-iminoacetate + 1-deoxy-D-xylulose 5-phosphate = [ThiS sulfur-carrier protein]-C-terminal Gly-Gly + 2-[(2R,5Z)-2-carboxy-4-methylthiazol-5(2H)-ylidene]ethyl phosphate + 2 H2O + H(+) [RHEA:26297]
